Organism: Rhodohalobacter barkolensis. Proteins placed by automatic annotation (unreviewed entries).

Sub-pathway: 2-hydroxy-3-oxobutyl phosphate from D-ribulose 5-phosphate
Step 1 of 1: 3,4-dihydroxy-2-butanone-4-phosphate synthase (EC 4.1.99.12). Genes: ribB (CWD77_11875, A0A2N0VGK1)
  D-ribulose 5-phosphate = (2S)-2-hydroxy-3-oxobutyl phosphate + formate + H(+) [RHEA:18457]

Sub-pathway: 5-amino-6-(D-ribitylamino)uracil from GTP
Step 2 of 4: diaminohydroxyphosphoribosylaminopyrimidine deaminase (EC 3.5.4.26); 5-amino-6-(5-phosphoribosylamino)uracil reductase (EC 1.1.1.193). Genes: ribD (CWD77_08890, A0A2N0VHK6)
  2,5-diamino-6-hydroxy-4-(5-phosphoribosylamino)-pyrimidine + H2O + H(+) = 5-amino-6-(5-phospho-D-ribosylamino)uracil + NH4(+) [RHEA:21868]
  5-amino-6-(5-phospho-D-ribitylamino)uracil + NADP(+) = 5-amino-6-(5-phospho-D-ribosylamino)uracil + NADPH + H(+) [RHEA:17845]

Sub-pathway: riboflavin from 2-hydroxy-3-oxobutyl phosphate and 5-amino-6-(D-ribitylamino)uracil
Step 1 of 2: 6,7-dimethyl-8-ribityllumazine synthase (EC 2.5.1.78). Genes: ribH (CWD77_00230, A0A2N0VIC2)
  (2S)-2-hydroxy-3-oxobutyl phosphate + 5-amino-6-(D-ribitylamino)uracil = 6,7-dimethyl-8-(1-D-ribityl)lumazine + phosphate + 2 H2O + H(+) [RHEA:26152]

Pathway: riboflavin biosynthesis (cofactor biosynthesis) in Rhodohalobacter barkolensis.
